Organism: Gibbsiella quercinecans. Proteins placed by automatic annotation (unreviewed entries).

Sub-pathway: D-xylulose 5-phosphate from L-arabinose (bacterial route)
Step 1 of 3: L-arabinose isomerase (EC 5.3.1.4). Genes: araA (AWC35_05660, A0A250AY72)
  beta-L-arabinopyranose = L-ribulose [RHEA:14821]
Step 2 of 3: ribulokinase (EC 2.7.1.16). Genes: araB (AWC35_05665, A0A250AY11)
  L-ribulose + ATP = L-ribulose 5-phosphate + ADP + H(+) [RHEA:22072]
  D-ribulose + ATP = D-ribulose 5-phosphate + ADP + H(+) [RHEA:17601]

Pathway: L-arabinose degradation via L-ribulose (carbohydrate degradation) in Gibbsiella quercinecans.
